CTP biosynthesis via de novo pathway in Paenibacillus zeisoli

Class: Pyrimidine metabolism. Proteins placed by automatic annotation (unreviewed entries).

Sub-pathway: UDP from UMP (UMPK route)
Step 1 of 1: UMP kinase (EC 2.7.4.22). Genes: pyrH (EJP77_13035, A0A433X6S4)
  UMP + ATP = UDP + ADP [RHEA:24400]

Sub-pathway: CTP from UDP
Step 2 of 2: CTP synthase (glutamine hydrolyzing) (EC 6.3.4.2). Genes: pyrG (EJP77_18460, A0A3S1DUK8)
  UTP + L-glutamine + ATP + H2O = CTP + L-glutamate + ADP + phosphate + 2 H(+) [RHEA:26426]
  UTP + NH4(+) + ATP = CTP + ADP + phosphate + 2 H(+) [RHEA:16597]
  L-glutamine + H2O = L-glutamate + NH4(+) [RHEA:15889]
